UDP-alpha-D-glucuronate biosynthesis in Cognatiluteimonas weifangensis

Class: Nucleotide-sugar biosynthesis. Proteins placed by automatic annotation (unreviewed entries).

Sub-pathway: UDP-alpha-D-glucuronate from UDP-alpha-D-glucose
Step 1 of 1: UDP-glucose 6-dehydrogenase (EC 1.1.1.22). Genes: D0Y53_08965 (A0A372DKM6)
  UDP-alpha-D-glucose + 2 NAD(+) + H2O = UDP-alpha-D-glucuronate + 2 NADH + 3 H(+) [RHEA:23596]
